Pathway: Sulfur metabolism - Enterobacter bugandensis
KEGG pathway ebg00920
Organism: Enterobacter bugandensis (Prokaryotes > Bacteria > Enterobacteria > Enterobacter)
Derived from the reference map by orthology, which does not show that the pathway is active here.
Class: Metabolism > Energy metabolism

Sulfur is an essential element for life and the metabolism of organic sulfur compounds plays an important role in the global sulfur cycle. Sulfur occurs in various oxidation states ranging from +6 in sulfate to -2 in sulfide (H2S). Sulfate reduction can occur in both an energy consuming assimilatory pathway and an energy producing dissimilatory pathway. The assimilatory pathway, which is found in a wide range of organisms, produces reduced sulfur compounds for the biosynthesis of S-containing amino acids and does not lead to direct excretion of sulfide. In the dissimilatory pathway, which is restricted to obligatory anaerobic bacterial and archaeal lineages, sulfate (or sulfur) is the terminal electron acceptor of the respiratory chain producing large quantities of inorganic sulfide. Both pathways start from the activation of sulfate by reaction with ATP to form adenylyl sulfate (APS). In the assimilatory pathway APS is converted to 3'-phosphoadenylyl sulfate (PAPS) and then reduced to sulfite, and sulfite is further reduced to sulfide by the assimilatory sulfite reductase. In the dissimilatory pathway APS is directly reduced to sulfite, and sulfite is further reduced to sulfide by the dissimilatory sulfite reductase. The capacity for oxidation of sulfur is quite widespread among bacteria and archaea, comprising phototrophs and chemolithoautotrophs. The SOX (sulfur-oxidation) system is a well-known sulfur oxidation pathway and is found in both photosynthetic and non-photosynthetic sulfur-oxidizing bacteria. Green sulfur bacteria and purple sulfur bacteria carry out anoxygenic photosynthesis with reduced sulfur compounds such as sulfide and elemental sulfur, as well as thiosulfate (in some species with the SOX system), as the electron donor for photoautotrophic growth. In some chemolithoautotrophic sulfur oxidizers (such as Thiobacillus denitrificans), it has been suggested that dissimilatory sulfur reduction enzymes operate in the reverse direction, forming a sulfur oxidation pathway from sulfite to APS and then to sulfate.

Assimilatory sulfate reduction, sulfate => H2S (module M00176, complete in this genome):
Step 1: Sulfate <=> Adenylyl sulfate. ATP + Sulfate <=> Diphosphate + Adenylyl sulfate (R00529, EC 2.7.7.4). Catalysed by sulfate adenylyltransferase subunit 1: cysN (FAI37_11345); sulfate adenylyltransferase subunit 2: cysD (FAI37_11340).
Step 2: Adenylyl sulfate => 3'-Phosphoadenylyl sulfate. ATP + Adenylyl sulfate <=> ADP + 3'-Phosphoadenylyl sulfate (R00509, EC 2.7.1.25). Catalysed by adenylylsulfate kinase: cysC (FAI37_11350).
Step 3: 3'-Phosphoadenylyl sulfate => Sulfite. Thioredoxin + 3'-Phosphoadenylyl sulfate <=> Thioredoxin disulfide + Sulfite + Adenosine 3',5'-bisphosphate (R02021, EC 1.8.4.8). Catalysed by phosphoadenosine phosphosulfate reductase: cysH (FAI37_11325).
Step 4: Sulfite <=> Hydrogen sulfide. Hydrogen sulfide + 3 NADP+ + 3 H2O <=> Sulfite + 3 NADPH + 3 H+ (R00858, EC 1.8.1.2). Catalysed by sulfite reductase (NADPH) flavoprotein alpha-component: cysJ (FAI37_11315); sulfite reductase (NADPH) hemoprotein beta-component: cysI (FAI37_11320).

Cysteine biosynthesis, serine => cysteine (module M00021, complete in this genome):
Step 1: L-Serine => O-Acetyl-L-serine. L-Serine + Acetyl-CoA <=> O-Acetyl-L-serine + CoA (R00586, EC 2.3.1.30). Catalysed by serine O-acetyltransferase: cysE (FAI37_05965).
Step 2: O-Acetyl-L-serine + Hydrogen sulfide => L-Cysteine. O-Acetyl-L-serine + Hydrogen sulfide <=> L-Cysteine + Acetate (R00897, EC 2.5.1.47). Catalysed by cysteine synthase: FAI37_01485, cysK (FAI37_13020).

Further reactions:
3'-Phosphoadenylyl sulfate => Adenylyl sulfate. 3'-Phosphoadenylyl sulfate + H2O <=> Adenylyl sulfate + Orthophosphate (R00508, EC 3.1.3.7). Catalysed by 3'(2'), 5'-bisphosphate nucleotidase: cysQ (FAI37_04330).
O-Succinyl-L-homoserine + Hydrogen sulfide => Succinate + L-Homocysteine. O-Succinyl-L-homoserine + Hydrogen sulfide <=> L-Homocysteine + Succinate (R01288, EC 2.5.1.48). Catalysed by cystathionine gamma-synthase: metB (FAI37_07345).
Dimethyl sulfoxide => Dimethyl sulfide. Dimethyl sulfide + Menaquinone + H2O <=> Dimethyl sulfoxide + Menaquinol (R09501, EC 1.8.5.3). Catalysed by anaerobic dimethyl sulfoxide reductase subunit A: dmsA (FAI37_22025); anaerobic dimethyl sulfoxide reductase subunit B: dmsB (FAI37_22020); anaerobic dimethyl sulfoxide reductase subunit C: FAI37_22015.
Thiosulfate => Sulfite. Thiosulfate + Cyanide ion <=> Sulfite + Thiocyanate (R01931, EC 2.8.1.1). Catalysed by thiosulfate/3-mercaptopyruvate sulfurtransferase: sseA (FAI37_12555); thiosulfate sulfurtransferase: glpE (FAI37_08315).
L-Homoserine => O-Succinyl-L-homoserine. Succinyl-CoA + L-Homoserine <=> CoA + O-Succinyl-L-homoserine (R01777, EC 2.3.1.46). Catalysed by homoserine O-succinyltransferase/O-acetyltransferase: metA (FAI37_05420).
Taurine => Sulfite. Taurine + 2-Oxoglutarate + Oxygen <=> Sulfite + Aminoacetaldehyde + Succinate + CO2 (R05320, EC 1.14.11.17). Catalysed by taurine dioxygenase: tauD (FAI37_01905).
Alkanesulfonate => Sulfite. Alkanesulfonate + Reduced FMN + Oxygen <=> Aldehyde + FMN + Sulfite + H2O (R07210, EC 1.14.14.5). Catalysed by FMN reductase: ssuE (FAI37_21825); alkanesulfonate monooxygenase: ssuD (FAI37_21835).
Methanesulfonic acid => Sulfite. Methanesulfonic acid + Reduced FMN + Oxygen <=> FMN + Sulfite + H2O + Formaldehyde (R10206, EC 1.14.14.34, 1.14.14.5). Catalysed by FMN reductase: ssuE; alkanesulfonate monooxygenase: ssuD.

Other genes on the map:
cysA (FAI37_12985): sulfate/thiosulfate ABC transporter ATP-binding protein CysA [K02045; EC 7.3.2.3]
cysT (FAI37_12975): sulfate/thiosulfate ABC transporter permease CysT [K02046]
cysW (FAI37_12980): sulfate/thiosulfate ABC transporter permease CysW [K02047]
FAI37_12970: sulfate ABC transporter substrate-binding protein [K02048]
tauB (FAI37_01915): taurine ABC transporter ATP-binding subunit [K10831; EC 7.6.2.7]
tauA (FAI37_01920): taurine ABC transporter substrate-binding protein [K15551]
tauC (FAI37_01910): taurine ABC transporter permease TauC [K15552]
FAI37_21830: sulfonate ABC transporter substrate-binding protein [K15553]
ssuC (FAI37_21840): aliphatic sulfonate ABC transporter permease SsuC [K15554]
ssuB (FAI37_21845): aliphatic sulfonates ABC transporter ATP-binding protein [K15555; EC 7.6.2.14]
FAI37_07235: sulfate ABC transporter substrate-binding protein [K23163]

Modules complete in this genome:
Cysteine biosynthesis, serine => cysteine (M00021)
Assimilatory sulfate reduction, sulfate => H2S (M00176)
